(R)-pantothenate biosynthesis in Erysiphe neolycopersici

Class: Cofactor biosynthesis. Proteins placed by automatic annotation (unreviewed entries).

Sub-pathway: (R)-pantoate from 3-methyl-2-oxobutanoate
Step 1 of 2: 3-methyl-2-oxobutanoate hydroxymethyltransferase (EC 2.1.2.11). Genes: OnM2_036061 (A0A420HXA5)
  (6R)-5,10-methylene-5,6,7,8-tetrahydrofolate + 3-methyl-2-oxobutanoate + H2O = 2-dehydropantoate + (6S)-5,6,7,8-tetrahydrofolate [RHEA:11824]

Sub-pathway: (R)-pantothenate from (R)-pantoate and beta-alanine
Step 1 of 1: pantoate--beta-alanine ligase (AMP-forming) (EC 6.3.2.1). Genes: OnM2_070051 (A0A420HKM7)
  (R)-pantoate + beta-alanine + ATP = (R)-pantothenate + AMP + diphosphate + H(+) [RHEA:10912]
